DTTP biosynthesis in Cecembia calidifontis

Class: Pyrimidine metabolism. Proteins placed by automatic annotation (unreviewed entries).

Member: thymidylate synthase (EC 2.1.1.45). Genes: thyA (BC751_2263, A0A4Q7P960)
  dUMP + (6R)-5,10-methylene-5,6,7,8-tetrahydrofolate = 7,8-dihydrofolate + dTMP [RHEA:12104]
